Gut microbiome atlas model msp_0363, a genome-scale metabolic model of Bacteroides cutis (metagenomic species pangenome msp_0363): subsystems with one or two reactions
The model file names no subsystems; reactions are grouped by the subsystem or pathway that their identifiers have in BiGG, VMH, KEGG or MetaCyc, so a group may be only a fragment of its pathway.

(aminomethyl)phosphonate degradation
- H2O + PPi -> 2 Phosphate + 2 H+ in the cytosol. Pyrophosphate phosphohydrolase (EC 3.6.1.1), no gene assigned.

Tropane, piperidine and pyridine alkaloid biosynthesis
- 2 Putrescine <-> NH3 + Homospermidine in the cytosol. Putrescine:putrescine 4-aminobutyltransferase (ammonia-forming) (EC 2.5.1.44), no gene assigned.

nylon-6 oligomer degradation
- H2O + N-(6-Aminohexanoyl)-6-aminohexanoate <-> 2 Epsilcapramine in the cytosol. N-(6-Aminohexanoyl)-6-aminohexanoate amidohydrolase (EC 3.5.1.46), no gene assigned.

Nitrogen metabolism
- H+ + H2CO3 <-> H2O + CO2 in the cytosol. Carbonic acid hydro-lyase (EC 4.2.1.1), no gene assigned.
- ADP + Carbamoylphosphate -> ATP + H+ + Carbamate in the cytosol. ATP:carbamate phosphotransferase (EC 2.7.2.2), no gene assigned.

pyruvate fermentation to acetate and lactate I
- NAD + CoA + Pyruvate -> NADH + CO2 + Acetyl-CoA in the cytosol. pyruvate:NAD+ 2-oxidoreductase (CoA-acetylating) (EC 1.2.4.1, 1.8.1.4, 2.3.1.12, 1.2.1.51), no gene assigned.

superoxide radicals degradation
- 2 O2- -> O2 + H2O2 in the cytosol. Superoxide:superoxide oxidoreductase (EC 1.15.1.1), no gene assigned.

glucose and glucose-1-phosphate degradation
- H2O + Glucose-1-phosphate -> Phosphate + D-Glucose + H+ in the cytosol. D-Glucose-1-phosphate phosphohydrolase (EC 3.1.3.10), no gene assigned.

superpathway of chorismate metabolism
- H2O + GTP -> Formate + H+ + 7,8-Dihydroneopterin 3'-triphosphate in the cytosol. GTP 7,8-8,9-dihydrolase (EC 3.5.4.16), no gene assigned.

S-methyl-5-thio-alpha-D-ribose 1-phosphate degradation II
- MTTL + O-Acetyl-L-homoserine -> Acetate + L-Methionine + H+ in the cytosol. O-Acetyl-L-homoserine acetate-lyase (adding methanethiol) (EC 2.5.1.49, 4.2.99.10), no gene assigned.

pentose phosphate pathway (oxidative branch) I
- NADP + D-glucose-6-phosphate <-> NADPH + H+ + 6-phospho-D-glucono-1-5-lactone in the cytosol. D-Glucose-6-phosphate:NADP+ 1-oxoreductase (EC 1.1.1.49), no gene assigned.

sorbitol biosynthesis II
- D-Glucose + D-Fructose -> Gluconolactone + Sorbitol in the cytosol. D-Glucose:D-fructose oxidoreductase (EC 1.1.99.28), no gene assigned.

beta-alanine biosynthesis II
- ATP + CoA + H+ + Propionate -> PPi + AMP + Propionyl-CoA in the cytosol. Propanoate:CoA ligase (AMP-forming) (EC 6.2.1.17, 6.2.1.1), no gene assigned.

glycerol degradation V
- Phosphoenolpyruvate + Glycerone -> Pyruvate + Glycerone-phosphate in the cytosol. Phosphoenolpyruvate:glycerone phosphotransferase (EC 2.7.1.121), no gene assigned.

choline-O-sulfate degradation
- H2O + Choline sulfate -> Sulfate + H+ + Choline in the cytosol. Choline sulfate sulfohydrolase (EC 3.1.6.6), no gene assigned.

Carbon fixation in photosynthetic organisms
- D-fructose-6-phosphate + Glyceraldehyde3-phosphate <-> D-Xylulose5-phosphate + D-Erythrose4-phosphate in the cytosol. D-Fructose 6-phosphate:D-glyceraldehyde-3-phosphate glycolaldehyde (EC 2.2.1.1), no gene assigned.
- Sedoheptulose 1,7-bisphosphate <-> Glycerone-phosphate + D-Erythrose4-phosphate in the cytosol. Sedoheptulose 1,7-bisphosphate D-glyceraldehyde-3-phosphate-lyase (EC 4.1.2.13), no gene assigned.

Synthesis and degradation of ketone bodies
- HMG-CoA <-> Acetyl-CoA + Acetoacetate in the cytosol. (S)-3-Hydroxy-3-methylglutaryl-CoA acetoacetate-lyase (EC 4.1.3.4), no gene assigned.

superpathway of (Kdo)2-lipid A biosynthesis
- D-Arabinose5-phosphate <-> D-Ribulose5-phosphate in the cytosol. D-Arabinose-5-phosphate ketol-isomerase (EC 5.3.1.13), no gene assigned.

succinoglycan biosynthesis
- UDP-galactose + Undecaprenylphosphate <-> UMP + alpha-D-Galactosyl-diphosphoundecaprenol in the cytosol. UDP galactose:undecaprenyl-phosphate galactose phosphotransferase (EC 2.7.8.6), no gene assigned.

4-hydroxyphenylacetate degradation
- 4-Hydroxy-2-ketopimelate <-> Pyruvate + 4-Oxobutanoate in the cytosol. 4-hydroxy-2-oxo-heptandioate succinate semialdehyde-lyase (EC 4.1.2.-), no gene assigned.

L-idonate degradation
- NADH + H+ + 5-Dehydrogluconate -> NAD + GLCN in the cytosol. D-Gluconate:NAD+ 5-oxidoreductase (EC 1.1.1.69), no gene assigned.
- NADPH + H+ + 5-Dehydrogluconate -> NADP + GLCN in the cytosol. D-Gluconate:NADP+ 5-oxidoreductase (EC 1.1.1.69), no gene assigned.

sedoheptulose bisphosphate bypass
- ATP + Sedoheptulose7-phosphate -> ADP + Sedoheptulose 1,7-bisphosphate in the cytosol. ATP:Sedoheptulose 7-phosphate 1-phosphotransferase (EC 2.7.1.11), no gene assigned.

homospermidine biosynthesis
- Putrescine + Spermidine <-> 1,3-Propanediamine + Homospermidine in the cytosol. Spermidine:putrescine 4-aminobutyltransferase (EC 2.5.1.45, 2.5.1.44), no gene assigned.

L-lysine biosynthesis I
- Pyruvate + L-Aspartate4-semialdehyde -> 2 H2O + H+ + Dihydrodipicolinate in the cytosol. L-Aspartate-4-semialdehyde hydro-lyase (adding pyruvate and (EC 4.2.1.52), no gene assigned.

C5-Branched dibasic acid metabolism
- ATP + CoA + Itaconate <-> ADP + Phosphate + Itaconyl-CoA in the cytosol. Itaconate:CoA ligase (ADP-forming) (EC 6.2.1.5), no gene assigned.

Cyanoamino acid metabolism
- H2O + (R)-Amygdalin -> D-Glucose + (R)-Prunasin in the cytosol. amygdalin beta-glucosidase (EC 3.2.1.117), no gene assigned.
- H2O + (R)-Prunasin -> D-Glucose + Mandelonitrile in the cytosol. (R)-Prunasin beta-D-glucohydrolase (EC 3.2.1.118), no gene assigned.

phenylmercury acetate degradation
- NADP + Hg -> NADPH + H+ + Hg2+ in the cytosol. Hg:NADP+ oxidoreductase (EC 1.16.1.1), no gene assigned.

Penicillin and cephalosporin biosynthesis
- H2O + Cephalosporin C -> Acetate + H+ + Deacetylcephalosporin C in the cytosol. Cephalosporin-C acetylhdrolase (EC 3.1.1.41), no gene assigned.
- H2O + Penam -> H+ + Penicilloic acid in the cytosol. Penicillin hydrolase (EC 3.5.2.6), no gene assigned.

methylglyoxal degradation VI
- NADH + H+ + D-Lactaldehyde -> NAD + (R)-1,2-Propanediol in the cytosol. (R)-Propane-1,2-diol:NAD+ oxidoreductase (EC 1.1.1.77), no gene assigned.

Benzoate degradation
- H+ + 4-Carboxymuconolactone <-> CO2 + 3-oxoadipate-enol-lactone in the cytosol. 4-Carboxymuconolactone carboxy-lyase (EC 4.1.1.44), no gene assigned.

superpathway of seleno-compound metabolism
- O-Acetyl-L-serine + Selenide <-> Acetate + H+ + Selenocysteine in the cytosol. O3-Acetyl-L-serine acetate-lyase (adding hydrogen sulfide) (EC 2.5.1.47), no gene assigned.

lactose degradation II
- H2O + 3-Ketolactose -> beta-D-Glucose + 3-Keto-beta-D-galactose in the cytosol. 3-Ketolactose galactohydrolase (EC 3.2.1.23), no gene assigned.

Phenylpropanoid biosynthesis
- H2O + beta-D-Glucosyl-2-coumarinate -> D-Glucose + 2-Coumarinate in the cytosol. beta-D-Glucosyl-2-coumarinate glucohydrolase (EC 3.2.1.21), no gene assigned.
- S-Adenosyl-L-methionine + 5-Hydroxyferuloyl-CoA <-> S-Adenosyl-homocysteine + H+ + Sinapoyl-CoA in the cytosol. S-adenosyl-L-methionine:caffeoyl-CoA 3-O-methyltransferase (EC 2.1.1.104), no gene assigned.

Aminobenzoate degradation
- NADPH + H+ + Chinone -> NADP + Quinol in the cytosol. NADPH:p-benzoquinone oxidoreductase (EC 1.6.5.6, 1.6.5.2), no gene assigned.

Chlorocyclohexane and chlorobenzene degradation
- H2O + Chloroacetic acid <-> H+ + Cl- + Glycolate in the cytosol. Chloroacetic acid halidohydrolase (EC 3.8.1.2, 3.8.1.3), no gene assigned.

Styrene degradation
- Acetate + Lactoyl-CoA <-> Acetyl-CoA + L-Lactate in the cytosol. rxn03798 (EC 2.8.3.1), no gene assigned.

Atrazine degradation
- Ethylamine + N-Isopropylammelide -> H2O + H+ + Hydroxyatrazine in the cytosol. 4-(Ethylamino)-2-hydroxy-6-(isopropylamino)-1,3,5-triazine (EC 3.5.99.3), no gene assigned.
- H2O + 2-Chloro-4-hydroxy-6-amino-1,3,5-triazine <-> H+ + Cl- + Ammelide in the cytosol. 4-(ethylamino)-2-hydroxy-6-(isopropylamino)-1,3,5-triazine (EC 3.5.99.3), no gene assigned.

poly(ribitol phosphate) wall teichoic acid biosynthesis I (B. subtilis)
- UDP-N-acetyl-D-mannosamine + Undecaprenyl diphospho N-acetyl-glucosamine <-> UDP + N-Acetyl-beta-D-mannosaminyl-1,4-N-acetyl-D- glucosaminyldiphosphoundecaprenol in the cytosol. UDP-N-acetyl-D-mannosamine:N-acetyl-beta-D- (EC 2.4.1.187), no gene assigned.

unsaturated, even numbered fatty acid beta-oxidation
- H2O + Crotonyl-CoA <-> 3-Hydroxybutanoyl-CoA in the cytosol. rxn03874 (EC 4.2.1.17), no gene assigned.

Butirosin and neomycin biosynthesis
- NADH + FMN + H+ -> NAD + FMNH2 in the cytosol. FMNH2:NAD+ oxidoreductase (EC 1.5.1.29), no gene assigned.
- NADPH + FMN + H+ -> NADP + FMNH2 in the cytosol. FMNH2:NADP+ oxidoreductase (EC 1.5.1.29), no gene assigned.

Limonene and pinene degradation
- H2O + cis-2-Methyl-5-isopropylhexa-2,5-dienoyl-CoA <-> 3-Hydroxy-2,6-dimethyl-5-methylene-heptanoyl-CoA in the cytosol. cis-2-Methyl-5-isopropylhexa-2,5-dienoyl-CoA hydro-lyase (EC 4.2.1.17), no gene assigned.
- H2O + trans-2-Methyl-5-isopropylhexa-2,5-dienoyl-CoA <-> 3-Hydroxy-2,6-dimethyl-5-methylene-heptanoyl-CoA in the cytosol. trans-2-Methyl-5-isopropylhexa-2,5-dienoyl-CoA hydro-lyase (EC 4.2.1.17), no gene assigned.

Polyketide sugar unit biosynthesis
- 2-Oxoglutarate + dTDP-3-amino-3,6-dideoxy-D-glucose -> L-Glutamate + dTDP-3-oxo-6-deoxy-D-glucose in the cytosol. rxn04285 (EC 2.6.1.89), no gene assigned.
- 2-Oxoglutarate + dTDP-3-amino-3,4,6-trideoxy-D-glucose -> L-Glutamate + dTDP-3-oxo-4,6-dideoxy-D-glucose in the cytosol. rxn04288 (EC 2.6.1.-), no gene assigned.

Biosynthesis of ansamycins
- ribose-5-phosphate + Aminofructose 6-phosphate -> Sedoheptulose7-phosphate + Iminoerythrose 4-phosphate in the cytosol. sedoheptulose-7-phosphate:D-glyceraldehyde-3-phosphate (EC 2.2.1.1), no gene assigned.

Biosynthesis of vancomycin group antibiotics
- H+ + Pyridoxamine phosphate + dTDP 1-ester with (6R)-5,6-dihydro-4-hydroxy-6-methyl-5-oxo-2H-pyran <-> Pyridoxal phosphate + dTDP-3-amino-2,3,6-trideoxy-D-threo-hexopyranos-4-ulose in the cytosol. rxn04480, no gene assigned.

Naphthalene degradation
- NADH + H+ + 1-Naphthaldehyde -> NAD + 1-Naphthalenemethanol in the cytosol. alcohol:NAD+ oxidoreductase (EC 1.1.1.1), no gene assigned.
- NADH + H+ + 2-Naphthaldehyde -> NAD + (2-Naphthyl)methanol in the cytosol. alcohol:NAD+ oxidoreductase (EC 1.1.1.1), no gene assigned.

Arachidonic acid metabolism
- 2 GSH + 5(S)-HPETE -> H2O + Oxidized glutathione + 5-HETE in the cytosol. Glutathione: 5-HPETE oxidoreductase (EC 1.11.1.9), no gene assigned.
- 2 GSH + 15(S)-HPETE -> H2O + Oxidized glutathione + 15(S)-HETE in the cytosol. Glutathione: 15-HPETE oxidoreductase (EC 1.11.1.9), no gene assigned.

colanic acid building blocks biosynthesis
- GDP-4-dehydro-D-rhamnose <-> GDP-4-keto-6-L-deoxygalactose in the cytosol. rxn04865 (EC 1.1.1.271), no gene assigned.

glycine betaine biosynthesis IV (from glycine)
- S-Adenosyl-L-methionine + Sarcosine -> S-Adenosyl-homocysteine + H+ + Dimethylglycine in the cytosol. S-adenosyl-L-methionine:sarcosine N-methyltransferase (EC 2.1.1.156, 2.1.1.157), no gene assigned.
- S-Adenosyl-homocysteine + H+ + BET -> S-Adenosyl-L-methionine + Dimethylglycine in the cytosol. S-adenosyl-L-methionine:N,N-dimethylglycine N-methyltransferase (EC 2.1.1.157), no gene assigned.

oxalate degradation II
- Oxalate + Formyl-CoA <-> Formate + Oxalyl-CoA in the cytosol. formyl-CoA:oxalate CoA-transferase (EC 2.8.3.16), no gene assigned.

tetrahydropteridine recycling
- NAD + Tetrahydropteridine -> NADH + H+ + Dihydropteridine in the cytosol. 5,6,7,8-tetrahydropteridine:NADH+ oxidoreductase (EC 1.5.1.34), no gene assigned.
- NADP + Tetrahydropteridine -> NADPH + H+ + Dihydropteridine in the cytosol. 5,6,7,8-tetrahydropteridine:NADPH+ oxidoreductase (EC 1.5.1.34), no gene assigned.

long-chain fatty acid activation
- ATP + CoA + H+ + Myristic acid -> PPi + AMP + Myristoyl-CoA in the cytosol. fatty-acid--CoA ligase (tetradecanoate) (EC 6.2.1.3), no gene assigned.

N-Glycan biosynthesis
- GDP-mannose + Dolichyl phosphate <-> GDP + Dolichyl phosphate D-mannose in the cytosol. GDPmannose:dolichyl-phosphate O-beta-D-mannosyltransferase (EC 2.4.1.83), no gene assigned.

S-adenosyl-L-methionine cycle I
- S-Ribosylhomocysteine -> Homocysteine + 4-5-dihydroxy-2-3-pentanedione in the cytosol. S-(5-deoxy-D-ribos-5-yl)-L-homocysteine homocysteine-lyase (EC 4.4.1.21), no gene assigned.

Ether lipid metabolism
- Acyl-CoA + 1-Alkyl-sn-glycero-3-phosphate -> CoA + 2-Acyl-1-alkyl-sn-glycero-3-phosphate in the cytosol. Acetyl-CoA:1-alkyl-sn-glycero-3-phosphate 2-O-acetyltransferase (EC 2.3.1.51), no gene assigned.
- H2O + H+ + Plasmenylethanolamine -> Phosphoethanolamine + 1-Alkenyl-2-acylglycerol in the cytosol. Plasmenylethanolamine ethanolamine phosphohydrolase (EC 3.1.4.3), no gene assigned.

Glycosphingolipid biosynthesis - ganglio series
- H2O + GM2 -> N-Acetyl-D-chondrosamine + GM3 in the cytosol. N-Acetyl-D-galactosaminyl-(N-acetylneuraminyl)-D-galactosyl-D- (EC 3.2.1.52), no gene assigned.

UREA CYCLE
- 2 ATP + NH3 + H2CO3 -> 2 ADP + Phosphate + H+ + Carbamoylphosphate in the cytosol. rxn07456 (EC 6.3.5.5), no gene assigned.

vancomycin resistance I
- H2O + Ala-Ala <-> 2 D-Alanine in the cytosol. D-Ala-D-Ala dipeptidase (EC 3.4.13.22, 3.4.17.14), no gene assigned.

Ascorbate and aldarate metabolism
- L-Ascorbate + H+ + Protein N-pros-phosphohistidine -> Protein histidine + L-Ascorbate 6-phosphate in the cytosol. rxn07486 (EC 2.7.1.69), no gene assigned.
- H2O + L-Galactose 1-phosphate -> Phosphate + H+ + L-Galactose in the cytosol. rxn07489 (EC 3.1.3.-), no gene assigned.

Biosynthesis of unsaturated fatty acids
- NADPH + H+ + 3-Oxostearoyl-CoA -> NADP + 3-Hydroxystearoyl-CoA in the cytosol. rxn07573 (EC 1.1.1.-), no gene assigned.

Geraniol degradation
- H2O + (2E)-5-Methylhexa-2,4-dienoyl-CoA -> 3-Hydroxy-5-methylhex-4-enoyl-CoA in the cytosol. 3-hydroxy-5-methylhex-4-enoyl-CoA hydro-lyase (EC 4.2.1.17), no gene assigned.

enterobacterial common antigen biosynthesis
- UDP-N-acetylglucosamine + Undecaprenylphosphate <-> UMP + Undecaprenyl diphospho N-acetyl-glucosamine in the cytosol. UDP-N-acetylglucosamine:undecaprenylphosphate N-acetylglucosamine -1-phosphate transferase (EC 2.7.8.33), no gene assigned.

superpathway of cytosolic glycolysis (plants), pyruvate dehydrogenase and TCA cycle
- NAD + CoA + 2-Oxoglutarate -> NADH + CO2 + Succinyl-CoA in the cytosol. 2-Oxogluterate dehydrogenase (EC 1.2.4.2, 1.8.1.4, 2.3.1.61), no gene assigned.

superpathway of fatty acid biosynthesis II (plant)
- NADH + H+ + (2E)-Hexadecenoyl-[acp] -> NAD + Palmitoyl-ACP in the cytosol. enoyl-[acyl-carrier-protein] reductase (NADH) (n-C16:0) (EC 1.3.1.9), no gene assigned.

palmitate biosynthesis I (animals and fungi)
- NADPH + H+ + (2E)-Hexadecenoyl-[acp] -> NADP + Palmitoyl-ACP in the cytosol. enoyl-[acyl-carrier-protein] reductase (NADPH) (n-C16:0) (EC 1.3.1.10), no gene assigned.

superpathway of branched chain amino acid biosynthesis
- NADPH + H+ + 2-Aceto-2-hydroxybutanoate -> NADP + 2,3-Dihydroxy-3-methylvalerate in the cytosol. ketol-acid reductoisomerase (2-Acetolactate) (EC 1.1.1.86), no gene assigned.

spermine and spermidine degradation I
- Acetyl-CoA + Spermidine -> CoA + H+ + N1-Acetylspermidine in the cytosol. Spermidine acetyltransferase (EC 2.3.1.57), no gene assigned.

superpathway of phospholipid biosynthesis I (bacteria)
- Glycerol-3-phosphate + strcoa -> CoA + 1-octadecanoyl-sn-glycerol 3-phosphate in the cytosol. stearoyl-glycerol-3-phosphate O-acyltransferase (EC 2.3.1.15), no gene assigned.

Flavone and flavonol biosynthesis
- H2O + Luteolin 7-O-[beta-D-glucuronosyl-(1->2)-beta-D-glucuronide]-4'-O-beta-D- glucuronide -> Glucuronate + Luteolin 7-O-beta-D-diglucuronide in the cytosol. beta-D-glucuronoside glucuronosohydrolase (EC 3.2.1.31), no gene assigned.

1,5-anhydrofructose degradation
- NADPH + H+ + 1,5-Anhydro-D-fructose -> NADP + 1,5-Anhydro-D-mannitol in the cytosol. 1,5-anhydro-D-mannitol:NADP+ oxidoreductase (EC 1.1.1.292), no gene assigned.

Drug metabolism - cytochrome P450
- GSH + Aldophosphamide <-> H2O + 4-Glutathionyl cyclophosphamide in the cytosol. aldophosphamide:glutathione R-transferase (EC 2.5.1.18), no gene assigned.

Fluorobenzoate degradation
- GSH + R-CN <-> H+ + HCN + R-S-Glutathione in the cytosol. Glutathione S-transferase (EC 2.5.1.18), no gene assigned.

sulfide oxidation III (persulfide dioxygenase)
- H2O + O2 + S-Sulfanylglutathione -> GSH + Sulfite in the cytosol. S-sulfanylglutathione:oxygen oxidoreductase (EC 1.13.11.18), no gene assigned.

Chloroalkane and chloroalkene degradation
- NAD + trans-3-Chloro-2-propene-1-ol <-> NADH + H+ + 3-Chloroallyl aldehyde in the cytosol. trans-3-Chloro-2-propene-1-ol:NAD+ oxidoreductase (EC 1.1.1.1), no gene assigned.
- NAD + cis-3-Chloro-2-propene-1-ol <-> NADH + H+ + cis-3-Chloroallyl aldehyde in the cytosol. cis-3-Chloro-2-propene-1-ol:NAD+ oxidoreductase (EC 1.1.1.1), no gene assigned.

ketogluconate metabolism
- NADP + L-Sorbosonate <-> NADPH + H+ + 2,5-diketo-D-gluconate in the cytosol. 2-dehydro-L-idonate:NADP+ 5-oxidoreductase (EC 1.1.1.274), no gene assigned.

ATP biosynthesis
- ADP [cytosol] + Phosphate [cytosol] + 4 H+ [extracellularC] -> H2O [cytosol] + ATP [cytosol] + 3 H+ [cytosol]. ATP synthase (four protons for one ATP) (periplasm) (EC 3.6.3.14, 7.1.2.2), no gene assigned.

L-leucine degradation I
- ADP + Phosphate + Isovaleryl-CoA -> ATP + CoA + Isovaleric acid in the cytosol. 4-Methyl-2-oxopentanoate:NAD+ oxidoreductase (EC 1.2.1.25), no gene assigned.